Protein pupylation in Streptomyces broussonetiae

Class: Protein modification. Proteins placed by automatic annotation (unreviewed entries).

Other members. Genes: pafA (GQF42_10865, A0A6I6MX69)
